Path2Models BMID000000142606: Toluene degradation
Organism: Candidatus Nitrosopumilus sp. AR2
3 reactions and 4 genes.
The model assigns no subsystems; reactions are grouped by the KEGG pathway of their KEGG reaction, so a group may be only a fragment of its pathway. Arrows are two-way because the pipeline did not curate directions.

- H(+) + NADH(2-) + dioxygen + toluene <-> toluene-cis-1,2-dihydrodiol + NAD(+) in the intracellular. toluene,NADH:oxygen oxidoreductase (1,2-hydroxylating) (EC 1.14.12.11), encoded by NSED_RS01520 or NSED_RS02545 or NSED_RS05620. KEGG R03559.
- H2O + 3-Chloro-2-methyldienelactone <-> H(+) + 3-chloro-2-methyl-maleylacetate in the intracellular. dienelactone hydrolase (EC 3.1.1.45), encoded by NSED_RS03035. KEGG R09220.
- H2O + 2-chloro-5-methyl-dienelactone <-> H(+) + 2-chloro-5-methyl-maleylacetate in the intracellular. dienelactone hydrolase (EC 3.1.1.-, 3.1.1.45), encoded by NSED_RS03035. KEGG R09222.